diphthamide biosynthesis II (eukaryotes)

Organism: Beta vulgaris subsp. vulgaris
Source: SugarbeetCyc enzyme list, placed on PMN pathways by enzyme name (computationally predicted pathway/genome database)

Steps:
1. S-adenosyl-L-methionine + an L-histidine-[translation elongation factor 2] => a 2-[(3S)-3-amino-3-carboxypropyl]-L-histidine-[translation elongation factor 2] + S-methyl-5'-thioadenosine + H+ (EC 2.5.1.108; RXN-11371)
   enzyme: 2-(3-amino-3-carboxypropyl)histidine synthase, encoded by BV4_084450_WZWK, BV9_222090_ZKCE, BV_014740_PSEA, BV5_115910_EAQD
2. 4 S-adenosyl-L-methionine + a 2-[(3S)-3-amino-3-carboxypropyl]-L-histidine-[translation elongation factor 2] => a diphthine methyl ester-[translation elongation factor 2] + 4 S-adenosyl-L-homocysteine + 3 H+ (EC 2.1.1.314; RXN-15775)
   enzyme: diphthine synthase, encoded by BV6_146510_OSSN
3. a diphthine methyl ester-[translation elongation factor 2] + H2O => a diphthine-[translation elongation factor 2] + methanol + H+ (EC 3.1.1.97; RXN-15776)
   enzyme: methylated diphthine methylhydrolase, encoded by BV5_117350_IEKQ
4. a diphthine-[translation elongation factor 2] + ammonium + ATP => H+ + a diphthamide-[translation elongation factor 2] + AMP + diphosphate (EC 6.3.1.14; DIPHTINE--AMMONIA-LIGASE-RXN)
   no enzyme is linked to this step in the database

Genes (6): BV4_084450_WZWK, BV9_222090_ZKCE, BV_014740_PSEA, BV5_115910_EAQD, BV6_146510_OSSN, BV5_117350_IEKQ

Identifier: PWY-7546
Pathway class: Diphthamide Biosynthesis
Evidence in the reference record: computational
